# ITGB8
Organism: Homo sapiens
Evidence: text mining, prediction, high-throughput screens or automatic expansion of pathway diagrams; not curated as such by hand
Identifier: P26012
Protein name: Integrin beta-8

Text-mined or predicted regulation:
Transcription factors without a cited paper, each regulates transcription of ITGB8: CEBPA, CTCF, E2F1, E2F4, EGR1, FOS, GATA2, GATA3, HNF4A, MITF, SPI1, STAT1, TAL1, TFAP2C, TP53 [PAZAR, DoRothEA confidence D]; DUX4, OTX2 [ReMap, DoRothEA confidence D]; NR3C1 [ENCODE-proximal]